L-threonine biosynthesis in Tistlia consotensis USBA 355

Class: Amino-acid biosynthesis. Proteins placed by automatic annotation (unreviewed entries).

Sub-pathway: L-threonine from L-aspartate
Step 1 of 5: aspartate kinase (EC 2.7.2.4). Genes: SAMN05428998_111150 (A0A1Y6BX25)
  L-aspartate + ATP = 4-phospho-L-aspartate + ADP [RHEA:23776]
Step 2 of 5: aspartate-semialdehyde dehydrogenase (EC 1.2.1.11). Genes: asd (SAMN05428998_104304, A0A1Y6BLX8)
  L-aspartate 4-semialdehyde + phosphate + NADP(+) = 4-phospho-L-aspartate + NADPH + H(+) [RHEA:24284]
Step 4 of 5: homoserine kinase (EC 2.7.1.39). Genes: thrB (SAMN05428998_101688, A0A1Y6B8T9)
  L-homoserine + ATP = O-phospho-L-homoserine + ADP + H(+) [RHEA:13985]
Step 5 of 5: threonine synthase (EC 4.2.3.1). Genes: SAMN05428998_101696 (A0A1Y6BBK3)
  O-phospho-L-homoserine + H2O = L-threonine + phosphate [RHEA:10840]

Not placed at a step:
Other members. Genes: SAMN05428998_10725 (A0A1Y6BQJ9)
